Ascorbate biosynthesis

Organism: Ficus carica
Source: Plant Reactome R-FCR-1119410; GO: L-ascorbic acid biosynthetic process (GO:0019853)

Inferred computationally, by protein orthology, from the curated rice pathway; names of forms and residue numbers follow that pathway's proteins.

Part of: Cofactor biosyntheses

Steps in order:

Step 1: Conversion of G6P to F6P
Outputs: Fru(6)P
Location: cytosol
Enzyme or catalyst: glucose 6-phosphate isomerases, glucose-6-phosphate isomerase activity (EC 5.3.1.9)
Where:
  Fru(6)P = beta-D-fructofuranose 6-phosphate(2-)
  glucose 6-phosphate isomerases = any of FCD_00008871, FCD_00009137
Followed by: step 2
Leads on, in another pathway, to: mannose-6-phosphate->fructose-6-phosphate (in Mannose degradation)

Step 2: Conversion of F6P to M6P
Equation: Fru(6)P -> Man6P
Location: cytosol
Enzyme or catalyst: FCD_00019663, mannose-6-phosphate isomerase activity (EC 5.3.1.8)
Where:
  Man6P = D-mannopyranose 6-phosphate(2-)
Follows, from another pathway: Mannokinase (in GDP-mannose metabolism)
Followed by: step 3

Step 3: Conversion of M6P to M1P
Equation: Man6P -> alpha-D-mannose 1-phosphate
Location: cytosol
Enzyme or catalyst: Homologues of phosphomannomutase, phosphomannomutase activity (EC 5.4.2.8)
Where:
  Homologues of phosphomannomutase = any of FCD_00029350, FCD_00032372
Follows, from another pathway: Mannokinase (in GDP-mannose metabolism)
Followed by: step 4

Step 4: Conversion of M1P to GDP-mannose
Equation: alpha-D-mannose 1-phosphate + GTP -> GDP-Man + PPi
Location: cytosol
Enzyme or catalyst: Homologues of mannose-1-phosphate guanyltransferase, mannose-1-phosphate guanylyltransferase (GTP) activity (EC 2.7.7.13)
Where:
  GDP-Man = GDP-alpha-D-mannose(2-)
  Homologues of mannose-1-phosphate guanyltransferase = any of FCD_00037693, FCD_00015772
Followed by: step 5

Step 5: Conversion of GDP-mannose to GDP-galactose
Equation: GDP-Man -> GDP-L-galactose
Location: cytosol
Enzyme or catalyst: Homologues of GDP-D-mannose-3,5-epimerase, GDP-mannose 3,5-epimerase activity (EC 5.1.3.18)
Where:
  Homologues of GDP-D-mannose-3,5-epimerase = any of FCD_00009202, FCD_00000992

Step 6: Conversion of G1P to L-Gal
Equation: alpha-L-galactose-1-phosphate [cytosol] + H2O -> L-galactose [cytosol] + Pi [cytosol]
Enzyme or catalyst: FCD_00005906 [cytosol], L-galactose-1-phosphate phosphatase activity
Where:
  alpha-L-galactose-1-phosphate = beta-L-galactose 1-phosphate
  L-galactose = alpha-L-galactose
Followed by: step 7

Step 7: Conversion of L-Gal to L-galactono-1,4-lactone
Equation: NAD+ + L-galactose -> NADH + H+ + L-galactono-1,4-lactone
Location: cytosol
Enzyme or catalyst: FCD_00019698, L-galactose dehydrogenase activity (EC 1.1.1.316)
Followed by: step 8

Step 8: Formation of ascorbate from L-galactono-1,4-lactone
Equation: 2 ferricytochrome c [mitochondrial inner membrane] + L-galactono-1,4-lactone [cytosol] -> 2 ferrocytochrome c [mitochondrial inner membrane] + 3 H+ [mitochondrial intermembrane space] + AscH- [cytosol]
Enzyme or catalyst: FCD_00018597 [mitochondrial inner membrane], galactonolactone dehydrogenase activity (EC 1.3.2.3)
Where:
  AscH- = L-ascorbate

Participating genes (12): FCD_00000992, FCD_00005906, FCD_00008871, FCD_00009137, FCD_00009202, FCD_00015772, FCD_00018597, FCD_00019663, FCD_00019698, FCD_00029350, FCD_00032372, FCD_00037693